Phospholipid metabolism in Paramesorhizobium leguminum

Class: Lipid metabolism. Proteins placed by automatic annotation (unreviewed entries).

Member: acyl phosphate:glycerol-3-phosphate acyltransferase (EC 2.3.1.275). Genes: plsY (C7477_103198, A0A318T9Y9)
  an acyl phosphate + sn-glycerol 3-phosphate = a 1-acyl-sn-glycero-3-phosphate + phosphate [RHEA:34075]
Member: phosphate acyltransferase (EC 2.3.1.274). Genes: plsX (C7477_11520, A0A318T4R6)
  a fatty acyl-[ACP] + phosphate = an acyl phosphate + holo-[ACP] [RHEA:42292]
